A KEGG organism pathway
Organism: Oenococcus sp. UCMA 16435 (Prokaryotes > Bacteria > Bacilli > Oenococcus)
Derived from the reference map by orthology, which does not show that the pathway is active here.

## Reaction sequence 1
1) D-Glucose 1-phosphate => dTDP-glucose. dTTP + D-Glucose 1-phosphate <=> Diphosphate + dTDP-glucose (R02328, EC 2.7.7.24). Catalysed by glucose-1-phosphate thymidylyltransferase: rfbA (DSM07_03060).
2) dTDP-glucose => dTDP-4-oxo-6-deoxy-D-glucose. dTDP-glucose <=> dTDP-4-oxo-6-deoxy-D-glucose + H2O (R06513, EC 4.2.1.46). Catalysed by dTDP-glucose 4,6-dehydratase: rfbB (DSM07_03050).
3) dTDP-4-oxo-6-deoxy-D-glucose <=> dTDP-4-dehydro-beta-L-rhamnose (R06514, EC 5.1.3.13). Catalysed by dTDP-4-dehydrorhamnose 3,5-epimerase: rfbC (DSM07_03055).
4) dTDP-4-dehydro-beta-L-rhamnose => dTDP-L-rhamnose. dTDP-L-rhamnose + NADP+ <=> dTDP-4-dehydro-beta-L-rhamnose + NADPH + H+ (R02777, EC 1.1.1.133). Catalysed by dTDP-4-dehydrorhamnose reductase: rfbD (DSM07_03040).

## Compounds on the reference map, across all species
D-Glucose 1-phosphate; dTDP-4-dehydro-beta-L-rhamnose; dTDP-glucose; dTDP-6-deoxy-beta-L-talose; dTDP-L-rhamnose; dTDP-4-amino-4,6-dideoxy-D-glucose; dTDP-D-glucuronate; dTDP-3,4-dioxo-2,6-dideoxy-D-glucose; dTDP-D-fucose; dTDP-4-dimethylamino-4,6-dideoxy-5-C-methyl-D-allose; dTDP-4-oxo-5-C-methyl-L-rhamnose; dTDP-4-amino-4,6-dideoxy-5-C-methyl-D-allose; dTDP-4-oxo-6-deoxy-D-glucose; dTDP-3-oxo-6-deoxy-D-glucose; dTDP-3-oxo-4,6-dideoxy-D-glucose; dTDP-3-amino-3,4,6-trideoxy-D-glucose; dTDP-D-desosamine; dTDP-6-deoxy-D-allose; dTDP-3-methyl-4-oxo-2,6-dideoxy-L-allose; dTDP-L-mycarose; Maltol; dTDP-L-megosamine; dTDP-L-olivose; dTDP-L-oleandrose; dTDP-4-oxo-2,6-dideoxy-D-glucose; dTDP-3-amino-3,6-dideoxy-D-glucose; dTDP-4-oxo-6-deoxy-D-allose; dTDP-4-oxo-2,6-dideoxy-L-mannose; dTDP-4-oxo-2,6-dideoxy-D-allose; dTDP-D-mycaminose; dTDP-3-amino-2,3,6-trideoxy-4-keto-D-glucose; dTDP-5-dimethyl-L-lyxose; dTDP-3-oxo-2,6-dideoxy-D-glucose; dTDP-2,6-dideoxy-D-kanosamine; dTDP-D-angolosamine; dTDP-4-oxo-2,3,6-trideoxy-D-glucose; dTDP-4-amino-2,3,4,6-tetradeoxy-D-glucose; dTDP-D-forosamine; dTDP-3-methyl-4-oxo-2,6-dideoxy-D-glucose; dTDP-3-amino-3,6-dideoxy-alpha-D-galactopyranose; dTDP-3-dimethylamino-3,6-dideoxy-alpha-D-galactopyranose; dTDP-3-dehydro-6-deoxy-alpha-D-galactopyranose; dTDP-3-acetamido-3,6-dideoxy-alpha-D-galactopyranose; dTDP-alpha-D-fucofuranose; dTDP-3-O-methyl-4-oxo-2,6-dideoxy-L-mannose; dTDP-3-N,N-dimethylamino-2,3,6-trideoxy-4-keto-D-glucose; dTDP-3-N,N-dimethylamino-4-oxo-2,3,6-trideoxy-L-allose; dTDP-4-hydroxyamino-4,6-dideoxy-alpha-D-glucose; dTDP-4-deoxy-4-thio-alpha-D-digitoxose; dTDP-3-O-methyl-beta-L-rhamnose; dTDP-4-oxo-alpha-D-xylose; dTDP-4-oxo-2-deoxy-alpha-D-pentos-2-ene; dTDP-4-oxo-2-deoxy-beta-L-xylose; dTDP-4-amino-2,4-dideoxy-beta-L-xylose; dTDP-4-methylamino-2,4-dideoxy-beta-L-xylose; dTDP-4-ethylamino-3-O-methyl-2,4-dideoxy-L-threo-pentopyranose; dTDP-3-methyl-4-oxo-alpha-D-ribopyranose; dTDP-madurosamine

This pathway is Polyketide sugar unit biosynthesis - Oenococcus sp. UCMA 16435.
KEGG pathway oen00523
Class: Metabolism > Metabolism of terpenoids and polyketides

## Modules complete in this genome
- dTDP-L-Rha biosynthesis, Glc-1P => dTDP-L-Rha (M00793)

## Related pathways
- Novobiocin biosynthesis; Amino sugar and nucleotide sugar metabolism; Streptomycin biosynthesis
